# Streptomycin biosynthesis - Paludihabitans sp. MB14-C6
KEGG pathway palm00521
Organism: Paludihabitans sp. MB14-C6 (Prokaryotes > Bacteria > Clostridia > Paludihabitans)
Projected from a reference pathway through KEGG orthologs, so not all of it need apply to this organism.
Class: Metabolism > Biosynthesis of other secondary metabolites

[Reactions]
- D-Glucose 1-phosphate <=> D-Glucose 6-phosphate (R08639, EC 5.4.2.2). Catalysed by phosphoglucomutase: RBG61_03805.
- D-Glucose => D-Glucose 6-phosphate. ATP + D-Glucose <=> ADP + D-Glucose 6-phosphate (R00299, EC 2.7.1.2). Catalysed by glucokinase: RBG61_08670.
